MapMan bin: RNA processing > organelle machinery > post-transcriptional gene expression regulation > plastidial transcript stability factor (HCF152)
Species: Sorghum bicolor
Database: MapMan bin assignment (PLAZA 5.0)
Identifier: 16.11.5.4
Parent bin: RNA processing > organelle machinery > post-transcriptional gene expression regulation

Genes assigned to this bin (1):
- LOC8063101 (pentatricopeptide repeat-containing protein At3g09650, chloroplastic)
